L-cysteine biosynthesis I

Organism: Amborella trichopoda
Source: AmborellaCyc enzyme list, placed on PMN pathways by enzyme name (computationally predicted pathway/genome database)

Identifier: CYSTSYN-PWY
Pathway class: L-cysteine Biosynthesis
Linked pathways: L-cysteine -> L-methionine biosynthesis I; L-serine -> L-serine biosynthesis I
Evidence in the reference record: experimental

Summary (from the reference record of this pathway):
Cysteine biosynthesis represents the final step of sulfate assimilatory reduction and the sole entry point of reduced sulfur into an organic form in plants. Serine provides the amino acid backbone for cysteine synthesis which proceeds via the acetyl-activated intermediate O-acetylserine. Cysteine is not only a protein constituent, but a substrate for methionine biosynthesis, and a precursor for the synthesis of essential molecules such as glutathione, thiamine, biotin and coenzyme A. Both enzymes and the whole pathway occur in plastids, cytosol, and mitochondria. There are possible cross-talk and compensation of cysteine biosynthesis among the three subcellular locations[PMID 17293560]. Regulation mechanisms (reviewed in[PMID 16386330]): SAT activity limits the rate of cysteine formation. The cytosolic SAT isoforms are feedback inhibited by cysteine. In addition, SAT activity is regulated via the cysteine synthase complex (CSC) which consists of a dimmer of homotrimer SAT and a homodimer OAS-TL. By forming the complex, SAT becomes active whereas OAS-TL becomes inactive. When sulfide is in limited supply and OAS accumulates, it triggers the dissociation of the CSC complex. Thus SAT becomes inactive and consequently the consumption of serine and acetyl-CoA stops. The Arabidopsis genome contains five SAT genes and nine OAS-TL genes. SAT1, 3 and 5 are the predominantly expressed isoforms. The high Km of SAT2 and 4 suggests these two isoforms not likely important for cysteine biosynthesis in vivo[PMID 15579666]. OAS-TL A1, B and C are the three most expressed OAS-TL genes and the activities of the three isoforms have been characterized[PMID 10940562].

Reaction steps:
1. L-serine + acetyl-CoA => O-acetyl-L-serine + coenzyme A (EC 2.3.1.30; SERINE-O-ACETTRAN-RXN)
   enzyme: serine acetyltransferase, encoded by V1.0_SCAFFOLD00001.18, V1.0_SCAFFOLD00239.4, V1.0_SCAFFOLD00028.14
2. O-acetyl-L-serine + hydrogen sulfide => L-cysteine + acetate + H+ (EC 2.5.1.47; ACSERLY-RXN)
   enzyme: O-acetylserine sulfhydrylase, encoded by V1.0_SCAFFOLD00004.37, V1.0_SCAFFOLD00004.39, V1.0_SCAFFOLD00004.38, V1.0_SCAFFOLD00119.50, V1.0_SCAFFOLD00047.22, V1.0_SCAFFOLD00066.168

Genes (9): V1.0_SCAFFOLD00001.18, V1.0_SCAFFOLD00239.4, V1.0_SCAFFOLD00028.14, V1.0_SCAFFOLD00004.37, V1.0_SCAFFOLD00004.39, V1.0_SCAFFOLD00004.38, V1.0_SCAFFOLD00119.50, V1.0_SCAFFOLD00047.22, V1.0_SCAFFOLD00066.168
